Organism: Homo sapiens

Components:
- ELP1 (Elongator complex protein 1, UniProt O95163)
- PLEKHN1 (Pleckstrin homology domain-containing family N member 1, UniProt Q494U1)
- ELP2 (Elongator complex protein 2, UniProt Q6IA86)
- ELP3 (Elongator complex protein 3, UniProt Q9H9T3)
- KPTN (KICSTOR complex protein kaptin, UniProt Q9Y664)

hu.MAP: huMAP3_05863.1
Evidence: machine learning method evidence used in automatic assertion (ECO:0008004)

Complex: Predicted complex ELP1-ELP2-ELP3-KPTN and others
Complex Portal accession: CPX-14464